One subsystem of Lelliottia_amnigena_S13_bc13_testmultiplegenomes (TheMEMOLab/SalmonMicrobialGenomeAtlas_SMGA), a genome-scale metabolic model of Lelliottia amnigena: 14 reactions and 17 genes.
The model file names no subsystems; reactions are grouped by the subsystem or pathway that their identifiers have in BiGG, VMH, KEGG or MetaCyc, so a group may be only a fragment of its pathway.

1. cellobiose glucohydrolase, EC 3.2.1.21, 3.2.1.74
   H2O + Cellobiose => 2 D-Glucose  (cytosol)
   Genes: Lelliottia_amnigena_S13_bc13__testmultiplegenomes.RAST.CDS.374 or Lelliottia_amnigena_S13_bc13__testmultiplegenomes.RAST.CDS.4907

2. alpha alpha trehalose glucohydrolase, EC 3.2.1.28
   H2O + Trehalose <=> 2 D-Glucose  (cytosol)
   Genes: Lelliottia_amnigena_S13_bc13__testmultiplegenomes.RAST.CDS.4163 or (Lelliottia_amnigena_S13_bc13__testmultiplegenomes.RAST.CDS.4163 or Lelliottia_amnigena_S13_bc13__testmultiplegenomes.RAST.CDS.884)

3. alpha alpha Trehalose 6 phosphate phosphoglucohydrolase, EC 3.2.1.122, 3.2.1.93
   H2O + Alpha,alpha'-Trehalose 6-phosphate <=> D-Glucose + D-Glucose 6-phosphate  (cytosol)
   Genes: Lelliottia_amnigena_S13_bc13__testmultiplegenomes.RAST.CDS.3361

4. Sucrose 6 phosphate fructohydrolase, EC 3.2.1.26
   H2O + Sucrose 6-phosphate <=> D-Glucose 6-phosphate + D-Fructose  (cytosol)
   Genes: Lelliottia_amnigena_S13_bc13__testmultiplegenomes.RAST.CDS.1333

5. Maltose phosphate 1 beta D glucosyltransferase, EC 2.4.1.8
   Phosphate + Maltose <=> D-Glucose + Beta D Glucose 1 phosphate  (cytosol)
   Genes: Lelliottia_amnigena_S13_bc13__testmultiplegenomes.RAST.CDS.4248

6. Maltodextrin glucosidase maltotriose, EC 2.4.1.8, 3.2.1.20
   H2O + Maltotriose <=> D-Glucose + Maltose  (cytosol)
   Genes: Lelliottia_amnigena_S13_bc13__testmultiplegenomes.RAST.CDS.2904

7. Amylomaltase maltotriose, EC 2.4.1.25, 2.4.1.8, 3.2.1.20
   Maltose + Maltotriose <=> D-Glucose + Maltotetraose  (cytosol)
   Genes: Lelliottia_amnigena_S13_bc13__testmultiplegenomes.RAST.CDS.4259 or Lelliottia_amnigena_S13_bc13__testmultiplegenomes.RAST.CDS.4258

8. Amylomaltase maltotetraose, EC 2.4.1.25, 2.4.1.8, 3.2.1.20
   Maltose + Maltotetraose <=> D-Glucose + Maltopentaose  (cytosol)
   Genes: Lelliottia_amnigena_S13_bc13__testmultiplegenomes.RAST.CDS.4259 or Lelliottia_amnigena_S13_bc13__testmultiplegenomes.RAST.CDS.4258

9. Amylomaltase maltopentaose, EC 2.4.1.25, 2.4.1.8, 3.2.1.20
   Maltose + Maltopentaose <=> D-Glucose + Maltohexaose  (cytosol)
   Genes: Lelliottia_amnigena_S13_bc13__testmultiplegenomes.RAST.CDS.4258 or Lelliottia_amnigena_S13_bc13__testmultiplegenomes.RAST.CDS.4259

10. maltose glucohydrolase, EC 3.2.1.20
   H2O + Maltose => 2 D-Glucose  (cytosol)
   Genes: Lelliottia_amnigena_S13_bc13__testmultiplegenomes.RAST.CDS.2904 or Lelliottia_amnigena_S13_bc13__testmultiplegenomes.RAST.CDS.2421

11. Maltose 6 phosphate 6 phosphoglucohydrolase, EC 3.2.1.122
   H2O + Maltose 6'-phosphate => D-Glucose + D-Glucose 6-phosphate  (cytosol)
   Genes: Lelliottia_amnigena_S13_bc13__testmultiplegenomes.RAST.CDS.3836 or Lelliottia_amnigena_S13_bc13__testmultiplegenomes.RAST.CDS.76 or Lelliottia_amnigena_S13_bc13__testmultiplegenomes.RAST.CDS.75

12. ATP alpha D glucose 1 phosphate adenylyltransferase, EC 2.7.7.27
   ATP + D-Glucose 1-phosphate => Diphosphate + ADPglucose  (cytosol)
   Genes: Lelliottia_amnigena_S13_bc13__testmultiplegenomes.RAST.CDS.4246

13. beta D Glucose 1 phosphate 1 6 phosphomutase, EC 5.4.2.6
   Beta D glucose 6 phosphate => Beta D Glucose 1 phosphate  (cytosol)
   Genes: Lelliottia_amnigena_S13_bc13__testmultiplegenomes.RAST.CDS.1123

14. Trehalose 6 phosphate phosphohydrolase, EC 3.1.3.12
   H2O + Alpha,alpha'-Trehalose 6-phosphate => Phosphate + Trehalose  (cytosol)
   Genes: Lelliottia_amnigena_S13_bc13__testmultiplegenomes.RAST.CDS.738

Genes: Lelliottia_amnigena_S13_bc13__testmultiplegenomes.RAST.CDS.4163, Lelliottia_amnigena_S13_bc13__testmultiplegenomes.RAST.CDS.884, Lelliottia_amnigena_S13_bc13__testmultiplegenomes.RAST.CDS.2904, Lelliottia_amnigena_S13_bc13__testmultiplegenomes.RAST.CDS.2421, Lelliottia_amnigena_S13_bc13__testmultiplegenomes.RAST.CDS.374, Lelliottia_amnigena_S13_bc13__testmultiplegenomes.RAST.CDS.4907, Lelliottia_amnigena_S13_bc13__testmultiplegenomes.RAST.CDS.3361, Lelliottia_amnigena_S13_bc13__testmultiplegenomes.RAST.CDS.3836, Lelliottia_amnigena_S13_bc13__testmultiplegenomes.RAST.CDS.76, Lelliottia_amnigena_S13_bc13__testmultiplegenomes.RAST.CDS.75, Lelliottia_amnigena_S13_bc13__testmultiplegenomes.RAST.CDS.4246, Lelliottia_amnigena_S13_bc13__testmultiplegenomes.RAST.CDS.4248, Lelliottia_amnigena_S13_bc13__testmultiplegenomes.RAST.CDS.1123, Lelliottia_amnigena_S13_bc13__testmultiplegenomes.RAST.CDS.738, Lelliottia_amnigena_S13_bc13__testmultiplegenomes.RAST.CDS.1333, Lelliottia_amnigena_S13_bc13__testmultiplegenomes.RAST.CDS.4259, Lelliottia_amnigena_S13_bc13__testmultiplegenomes.RAST.CDS.4258

Subsystem: Starch and sucrose metabolism